Clusters of the STRING functional association network
Organism: Cajanus cajan

Aldolase/RraA, and Transferase family: KK1_048158, KK1_045881, KK1_045879, KK1_042169, KK1_038919, KK1_036418, KK1_036343, KK1_035298, KK1_035256, KK1_033018, KK1_031931, KK1_029835, KK1_029193, KK1_016187, KK1_018755, KK1_011046, KK1_011048, KK1_011044, KK1_020050
Transferase family, and Nicotianamine synthase activity: KK1_048158, KK1_045881, KK1_045879, KK1_042169, KK1_038919, KK1_036343, KK1_035298, KK1_033018, KK1_029193, KK1_011046, KK1_011048, KK1_011044, KK1_020050
Mixed, incl. Nicotianamine synthase activity, and PMR5 N terminal Domain: KK1_045879, KK1_042169, KK1_035298, KK1_029193, KK1_011046, KK1_011044
Mixed, incl. Aldolase/RraA, and Amino-acid betaine transport: KK1_036418, KK1_035256, KK1_031931, KK1_029835, KK1_016187, KK1_018755
Spliceosomal snRNP complex, and U2 small nuclear ribonucleoprotein A: KK1_047620, KK1_047078, KK1_001787, KK1_035360, LSM3, KK1_034030, KK1_033319, KK1_033104, KK1_031289, KK1_030784, KK1_029337, LSM8, LSM5, KK1_028216, KK1_027858, KK1_027420, KK1_026492, KK1_025426, KK1_025111, KK1_024869, KK1_024785, KK1_001773, KK1_003027, KK1_003044, KK1_003688, KK1_003630, KK1_003896, KK1_004496, KK1_014450, KK1_023059, KK1_023178, KK1_015995, KK1_016382, KK1_017315, KK1_017504, KK1_017956, KK1_018344, KK1_019004, KK1_013713, KK1_024151, KK1_022344, KK1_009091, KK1_009904, KK1_010381, KK1_010410, KK1_010770, KK1_010915, KK1_010894, KK1_011134, KK1_005544, KK1_005861, KK1_006001, KK1_006332, LSM4-2, KK1_007435, KK1_008083, KK1_008154, KK1_008283, KK1_021439
Spliceosomal snRNP complex, and pre-mRNA intronic binding: KK1_047620, KK1_001787, LSM3, KK1_033319, KK1_033104, KK1_031289, KK1_030784, KK1_029337, LSM8, LSM5, KK1_028216, KK1_027858, KK1_027420, KK1_026492, KK1_025426, KK1_025111, KK1_024869, KK1_024785, KK1_001773, KK1_003027, KK1_003044, KK1_003688, KK1_003630, KK1_003896, KK1_004496, KK1_014450, KK1_023059, KK1_023178, KK1_015995, KK1_016382, KK1_017315, KK1_017504, KK1_017956, KK1_018344, KK1_019004, KK1_013713, KK1_024151, KK1_022344, KK1_009091, KK1_009904, KK1_010381, KK1_010410, KK1_010770, KK1_010915, KK1_010894, KK1_011134, KK1_005861, KK1_006001, KK1_006332, LSM4-2, KK1_007435, KK1_008083, KK1_008154, KK1_021439
U2 snRNP, and Matrin/U1-C, C2H2-type zinc finger: KK1_047620, KK1_033104, KK1_030784, KK1_028216, KK1_027858, KK1_027420, KK1_025426, KK1_024869, KK1_003027, KK1_003688, KK1_023178, KK1_015995, KK1_017315, KK1_017504, KK1_013713, KK1_024151, KK1_009091, KK1_010410, KK1_010770, KK1_010915, KK1_010894, KK1_011134, KK1_005861, KK1_006001, KK1_007435, KK1_021439
U2 snRNP, and Matrin/U1-C, C2H2-type zinc finger: KK1_047620, KK1_033104, KK1_027858, KK1_027420, KK1_025426, KK1_003027, KK1_003688, KK1_015995, KK1_013713, KK1_024151, KK1_009091, KK1_010410, KK1_010770, KK1_010894, KK1_011134, KK1_006001
SLBP independent Processing of Histone Pre-mRNAs: KK1_033104, KK1_003688, KK1_015995, KK1_013713, KK1_024151
Mixed, incl. SDE2-like, C-terminal domain, and Cactus-binding C-terminus of cactin protein: KK1_027858, KK1_025426, KK1_003027, KK1_009091, KK1_010410
Mixed, incl. Domain of unknown function DUF382, and CPSF A subunit region: KK1_028216, KK1_017504, KK1_010915, KK1_005861, KK1_021439
Spliceosomal tri-snRNP complex, and U5 snRNA binding: KK1_001787, LSM3, KK1_031289, KK1_029337, LSM8, LSM5, KK1_026492, KK1_025111, KK1_024785, KK1_001773, KK1_003044, KK1_003630, KK1_003896, KK1_004496, KK1_014450, KK1_023059, KK1_016382, KK1_017956, KK1_019004, KK1_022344, KK1_009904, KK1_010381, KK1_006332, LSM4-2
Spliceosomal tri-snRNP complex, and U5 snRNA binding: LSM3, KK1_029337, LSM8, LSM5, KK1_026492, KK1_025111, KK1_024785, KK1_003044, KK1_003630, KK1_004496, KK1_014450, KK1_023059, KK1_016382, KK1_017956, KK1_019004, KK1_022344, KK1_009904, KK1_010381, LSM4-2
Spliceosome, and snRNP Sm proteins: LSM3, KK1_029337, LSM8, LSM5, KK1_025111, KK1_004496, KK1_016382, KK1_019004, KK1_022344, KK1_009904, KK1_010381, LSM4-2
Lsm2-8 complex: LSM3, LSM8, LSM5, KK1_025111, KK1_019004, KK1_009904
SLBP independent Processing of Histone Pre-mRNAs: KK1_029337, KK1_004496, KK1_016382, KK1_022344, KK1_010381
Spliceosomal tri-snRNP complex assembly, and U5 snRNA binding: KK1_026492, KK1_024785, KK1_003044, KK1_003630, KK1_014450, KK1_017956
Mixed, incl. Dim1 family, and OCRE domain: KK1_039012, KK1_038249, KK1_037958, KK1_015168, KK1_022963, KK1_017869
Mixed, incl. Microfibrillar-associated protein 1, and Establishment of spindle orientation: KK1_041204, KK1_039367, KK1_038326, KK1_036482, KK1_031079, KK1_029355, KK1_001066, KK1_004195, KK1_021999, KK1_007055
Mixed, incl. Microfibrillar-associated protein 1, and U1-C, C2H2-type zinc finger: KK1_041204, KK1_039367, KK1_036482, KK1_031079, KK1_029355
Mixed, incl. PRP38 family, and Ubiquitin-like modifier Hub1/Ubl5: KK1_038326, KK1_001066, KK1_004195, KK1_021999, KK1_007055
Mixed, incl. Prp19 complex, and SKIP/SNW domain: KK1_044517, KK1_044376, KK1_043700, KK1_041932, KK1_041630, KK1_040940, KK1_040943, KK1_040794, KK1_040604, KK1_037171, KK1_036630, KK1_035988, KK1_033890, KK1_033601, KK1_033410, KK1_032662, KK1_031763, KK1_031082, KK1_026384, KK1_001068, KK1_001569, KK1_002823, KK1_013870, KK1_015089, KK1_015500, KK1_023150, KK1_016932, KK1_016977, KK1_017129, KK1_017569, KK1_011628, KK1_011620, KK1_012787, KK1_012788, KK1_013714, KK1_023817, KK1_008369, KK1_009028, KK1_009921, KK1_010378, KK1_011212, KK1_004975, KK1_007226, KK1_008078, KK1_019966, KK1_020254
Prp19 complex, and SKIP/SNW domain: KK1_043700, KK1_041932, KK1_041630, KK1_040940, KK1_040943, KK1_040794, KK1_037171, KK1_036630, KK1_035988, KK1_033410, KK1_032662, KK1_031763, KK1_026384, KK1_001068, KK1_001569, KK1_002823, KK1_015089, KK1_015500, KK1_023150, KK1_016977, KK1_017569, KK1_012787, KK1_013714, KK1_023817, KK1_008369, KK1_009028, KK1_007226, KK1_008078, KK1_020254
Prp19 complex, and SKIP/SNW domain: KK1_043700, KK1_041932, KK1_040943, KK1_040794, KK1_036630, KK1_035988, KK1_033410, KK1_032662, KK1_031763, KK1_026384, KK1_001569, KK1_002823, KK1_015500, KK1_023150, KK1_016977, KK1_017569, KK1_012787, KK1_013714, KK1_023817, KK1_008369, KK1_009028, KK1_007226, KK1_008078, KK1_020254
SKIP/SNW domain, and Prp19 complex: KK1_043700, KK1_041932, KK1_040943, KK1_040794, KK1_036630, KK1_035988, KK1_033410, KK1_032662, KK1_031763, KK1_023150, KK1_017569, KK1_012787, KK1_013714, KK1_008369, KK1_009028, KK1_008078
Mixed, incl. Prp19 complex, and Protein CYCLOPS: KK1_035988, KK1_033410, KK1_032662, KK1_031763, KK1_023150, KK1_017569, KK1_012787, KK1_013714, KK1_008369, KK1_009028, KK1_008078
Pre-mRNA-splicing factor Syf1-like, and AAA domain: KK1_032662, KK1_017569, KK1_013714, KK1_008369, KK1_009028
SKIP/SNW domain, and Pre-mRNA-splicing factor Cwc2/Slt11: KK1_043700, KK1_041932, KK1_040943, KK1_040794, KK1_036630
Prp19 complex: KK1_001569, KK1_002823, KK1_016977, KK1_023817, KK1_020254
G10 protein, and Isy1-like splicing family: KK1_041630, KK1_040940, KK1_037171, KK1_001068, KK1_015089
Mixed, incl. Pre-mRNA-splicing factor SLU7, and Spliceosomal conformational changes to generate catalytic conformation: KK1_044517, KK1_044376, KK1_040604, KK1_033890, KK1_033601, KK1_013870, KK1_017129, KK1_009921, KK1_010378, KK1_011212, KK1_004975, KK1_019966
Mixed, incl. mRNA splicing factor Cwf21 domain, and N-terminal domain of CBF1 interacting co-repressor CIR: KK1_033890, KK1_033601, KK1_013870, KK1_017129, KK1_004975
Mixed, incl. snoRNA splicing, and Pre-mRNA-splicing factor Spp2-like: KK1_044557, KK1_037960, KK1_032697, KK1_029959, KK1_028722, KK1_025641, KK1_001979, KK1_023262, KK1_019085, KK1_010942, KK1_005504, KK1_005505, KK1_007772, KK1_020252, KK1_021334, KK1_049557, KK1_050510
Mixed, incl. snoRNA splicing, and Domain in DAP-5, eIF4G, MA-3 and other proteins.: KK1_044557, KK1_032697, KK1_028722, KK1_025641, KK1_023262, KK1_019085, KK1_010942, KK1_005504, KK1_005505, KK1_020252, KK1_021334, KK1_049557
Mixed, incl. snoRNA splicing, and Cytochrome c oxidase biogenesis protein Cmc1 like: KK1_044557, KK1_032697, KK1_025641, KK1_010942, KK1_005504, KK1_020252, KK1_021334
Cyclophilin-like domain superfamily, and DDX41, DEAD-box helicase domain: KK1_048448, KK1_048449, KK1_045970, KK1_044943, KK1_043011, KK1_040484, KK1_038287, KK1_036953, KK1_034442, KK1_029756, KK1_025687, KK1_025040, KK1_000038, KK1_000896, KK1_001861, KK1_003869, KK1_023531, KK1_016027, KK1_016270, KK1_018901, KK1_012136, KK1_021959, KK1_010467, KK1_011114, KK1_007349, KK1_008053, KK1_008205, KK1_008265, KK1_050634
Cyclophilin-like domain superfamily, and DDX41, DEAD-box helicase domain: KK1_048448, KK1_048449, KK1_045970, KK1_043011, KK1_040484, KK1_038287, KK1_036953, KK1_034442, KK1_029756, KK1_025687, KK1_025040, KK1_001861, KK1_023531, KK1_016270, KK1_018901, KK1_012136, KK1_021959, KK1_010467, KK1_011114, KK1_008205, KK1_008265, KK1_050634
Cyclophilin-like domain superfamily, and YggU-like superfamily: KK1_048448, KK1_048449, KK1_045970, KK1_043011, KK1_038287, KK1_036953, KK1_034442, KK1_029756, KK1_025687, KK1_001861, KK1_023531, KK1_016270, KK1_018901, KK1_012136, KK1_011114, KK1_008205, KK1_008265
Cyclophilin-type peptidyl-prolyl cis-trans isomerase, cyclophilin A-like, and Cyclophilin-like domain superfamily: KK1_048448, KK1_043011, KK1_038287, KK1_036953, KK1_034442, KK1_029756, KK1_025687, KK1_012136, KK1_008205, KK1_008265
Cyclophilin-type peptidyl-prolyl cis-trans isomerase, cyclophilin A-like, and YggU-like superfamily: KK1_043011, KK1_038287, KK1_029756, KK1_025687, KK1_008265
